# Cell cycle organisation > DNA replication > telomere replication

Organism: Brassica oleracea
Source: MapMan bin assignment (PLAZA 5.0)

Cell cycle organisation > DNA replication > telomere replication > telomerase ribonucleoprotein complex (4):
- BolC1t00468H
- BolC9t55513H
- BolC9t58856H
- BolC9t59794H

Cell cycle organisation > DNA replication > telomere replication > telomere integrity maintenance complex (4):
BolC1t03475H, BolC8t47080H, BolC8t47089H, BolC9t56593H

Cell cycle organisation > DNA replication > telomere replication > telomeric dsDNA-binding protein (18):
BolC1t05203H BolC3t12689H BolC3t14789H BolC3t21529H BolC5t29325H BolC5t30170H BolC5t30291H BolC5t34202H BolC5t34879H BolC6t38584H BolC6t39738H BolC7t44427H BolC8t47111H BolC8t52621H BolC9t53397H BolC9t57878H BolC9t58046H BolC9t59164H

Identifier: 13.2.5
Parent bin: Cell cycle organisation > DNA replication
Child terms with annotated genes: Cell cycle organisation > DNA replication > telomere replication > telomerase ribonucleoprotein complex (4); Cell cycle organisation > DNA replication > telomere replication > telomere integrity maintenance complex (4); Cell cycle organisation > DNA replication > telomere replication > telomeric dsDNA-binding protein (18)
